Chorismate biosynthesis in Roseivirga ehrenbergii

Class: Metabolic intermediate biosynthesis. Proteins placed by automatic annotation (unreviewed entries).

Sub-pathway: chorismate from D-erythrose 4-phosphate and phosphoenolpyruvate
Step 3 of 7: 3-dehydroquinate dehydratase (EC 4.2.1.10). Genes: aroQ (MB14_15435, A0A150XP73)
  3-dehydroquinate = 3-dehydroshikimate + H2O [RHEA:21096]
Step 5 of 7: shikimate kinase (EC 2.7.1.71). Genes: aroK (MB14_15810, A0A150XPV2)
  shikimate + ATP = 3-phosphoshikimate + ADP + H(+) [RHEA:13121]
Step 6 of 7: 3-phosphoshikimate 1-carboxyvinyltransferase (EC 2.5.1.19). Genes: MB14_15980 (A0A150XPL1)
  3-phosphoshikimate + phosphoenolpyruvate = 5-O-(1-carboxyvinyl)-3-phosphoshikimate + phosphate [RHEA:21256]
Step 7 of 7: chorismate synthase (EC 4.2.3.5). Genes: aroC (MB14_16665, A0A150XN90)
  5-O-(1-carboxyvinyl)-3-phosphoshikimate = chorismate + phosphate [RHEA:21020]
